AGORA2 Streptococcus anginosus F0211: Nucleotide sugar metabolism
Organism: Streptococcus anginosus F0211
3 reactions and 6 genes.

reaction | equation | compartment | EC | gene rule | PMID
Glucose-1-Phosphate Thymidylyltransferase | dTTP + D-Glucose 1-phosphate + H+ → dTDP-glucose(2-) + Diphosphate | cytosol | 2.7.7.24 | HMPREF0813_RS01035 or WP_003027717.1 | -
DTDPglucose 4, 6-Dehydratase | dTDP-glucose(2-) → dTDP-4-dehydro-6-deoxy-alpha-D-glucose(2-) + H2O | cytosol | 4.2.1.46 | WP_003027714.1 or HMPREF0813_RS01025 | -
ATP:D-ribose-5-phosphate 1-phosphotransferase | ATP + alpha-D-Ribose 5-phosphate ⇌ ADP + H+ + D-Ribose 1,5-bisphosphate | cytosol | - | HMPREF0813_RS08065 or WP_003029730.1 | -